Oxidative phosphorylation - Hymenobacter tibetensis
KEGG pathway htb00190
Organism: Hymenobacter tibetensis (Prokaryotes > Bacteria > Bacteroidota > Hymenobacter)
The steps and any description are KEGG's general ones. This genome's genes are matched to them by orthology.
Class: Metabolism > Energy metabolism

[Reactions]
- Succinate + Quinone => Fumarate + Hydroquinone. Quinone + Succinate <=> Hydroquinone + Fumarate (R02164, EC 1.3.5.1). Catalysed by succinate dehydrogenase flavoprotein subunit: MTX78_06965; succinate dehydrogenase iron-sulfur subunit: MTX78_06960; succinate dehydrogenase cytochrome b subunit: MTX78_06970.
- Ubiquinone + NADH + H+ => Ubiquinol + NAD+. Ubiquinone + NADH + H+ + 4 H+ <=> Ubiquinol + NAD+ + 4 H+ (R11945, EC 7.1.1.2). Catalysed by NADH-quinone oxidoreductase subunit A: MTX78_03295; NADH-quinone oxidoreductase subunit B: MTX78_03290; NADH-quinone oxidoreductase subunit C: MTX78_03285; NADH-quinone oxidoreductase subunit D: MTX78_03280; NADH-quinone oxidoreductase subunit E: MTX78_03275; NADH-quinone oxidoreductase subunit F: nuoF (MTX78_03270); NADH-quinone oxidoreductase subunit G: MTX78_03265; NADH-quinone oxidoreductase subunit H: nuoH (MTX78_03260); NADH-quinone oxidoreductase subunit I: MTX78_03255; NADH-quinone oxidoreductase subunit J: MTX78_03250; NADH-quinone oxidoreductase subunit K: nuoK (MTX78_03230); NADH-quinone oxidoreductase subunit L: nuoL (MTX78_03225); NADH-quinone oxidoreductase subunit M: MTX78_03215; NADH-quinone oxidoreductase subunit N: MTX78_03210.

[Other genes on the map]
- MTX78_21275: NAD(P)/FAD-dependent oxidoreductase [K03885; EC 1.6.5.9]
- MTX78_03350: NAD(P)/FAD-dependent oxidoreductase [K03885; EC 1.6.5.9]
- cyoE (MTX78_17210): heme o synthase [K02257; EC 2.5.1.141]
- MTX78_17195: cytochrome C oxidase subunit IV family protein [K02277; EC 7.1.1.9]
- MTX78_10480: cytochrome c oxidase subunit III [K02276; EC 7.1.1.9]
- MTX78_17200: cytochrome c oxidase subunit 3 [K02276; EC 7.1.1.9]
- MTX78_17205: cytochrome c oxidase subunit 3 [K02276; EC 7.1.1.9]
- MTX78_17220: cbb3-type cytochrome c oxidase subunit I [K02274; EC 7.1.1.9]
- MTX78_17225: cytochrome c oxidase subunit II [K02275; EC 7.1.1.9]
- MTX78_17215: COX15/CtaA family protein [K02259; EC 1.17.99.9]
- MTX78_04380: cytochrome ubiquinol oxidase subunit I [K00425; EC 7.1.1.7]
- MTX78_04385: cytochrome d ubiquinol oxidase subunit II [K00426; EC 7.1.1.7]
- MTX78_00730: c-type cytochrome [K08738]
- atpA (MTX78_01995): F0F1 ATP synthase subunit alpha [K02111; EC 7.1.2.2, 7.2.2.1]
- atpD (MTX78_04455): F0F1 ATP synthase subunit beta [K02112; EC 7.1.2.2, 7.2.2.1]
- atpG (MTX78_02000): ATP synthase F1 subunit gamma [K02115]
- atpH (MTX78_01990): ATP synthase F1 subunit delta [K02113]
- atpC (MTX78_04460): ATP synthase F1 subunit epsilon [K02114]
- atpB (MTX78_01975): F0F1 ATP synthase subunit A [K02108]
- MTX78_01985: F0F1 ATP synthase subunit B [K02109]
- atpE (MTX78_01980): ATP synthase F0 subunit C [K02110]
- MTX78_17885: inorganic diphosphatase [K01507; EC 3.6.1.1]
- MTX78_02015: inorganic diphosphatase [K01507; EC 3.6.1.1]
- ppk1 (MTX78_09560): polyphosphate kinase 1 [K00937; EC 2.7.4.1]
- ppk1 (MTX78_20800): polyphosphate kinase 1 [K00937; EC 2.7.4.1]

[Modules complete in this genome]
- NADH:quinone oxidoreductase, prokaryotes (M00144)
- Cytochrome c oxidase, prokaryotes (M00155)
- F-type ATPase, prokaryotes and chloroplasts (M00157)
